Peptidoglycan biosynthesis in Volucribacter psittacicida

Class: Cell wall biogenesis. Proteins placed by automatic annotation (unreviewed entries).

Member: D-alanine--D-alanine ligase (EC 6.3.2.4). Genes: ddl (EV694_1462, A0A4R1FSR0)
  2 D-alanine + ATP = D-alanyl-D-alanine + ADP + phosphate + H(+) [RHEA:11224]
Member: UDP-N-acetylmuramate dehydrogenase (EC 1.3.1.98). Genes: murB (EV694_1890, A0A4R1FTN4)
  UDP-N-acetyl-alpha-D-muramate + NADP(+) = UDP-N-acetyl-3-O-(1-carboxyvinyl)-alpha-D-glucosamine + NADPH + H(+) [RHEA:12248]
Member: glutamate racemase (EC 5.1.1.3). Genes: murI (EV694_1631, A0A4R1FT55)
  L-glutamate = D-glutamate [RHEA:12813]
Member: UDP-N-acetylmuramoyl-L-alanine--D-glutamate ligase (EC 6.3.2.9). Genes: murD (EV694_1466, A0A4R1FSC3)
  UDP-N-acetyl-alpha-D-muramoyl-L-alanine + D-glutamate + ATP = UDP-N-acetyl-alpha-D-muramoyl-L-alanyl-D-glutamate + ADP + phosphate + H(+) [RHEA:16429]
Member: UDP-N-acetylglucosamine 1-carboxyvinyltransferase (EC 2.5.1.7). Genes: murA (EV694_1521, A0A4R1FYM2)
  phosphoenolpyruvate + UDP-N-acetyl-alpha-D-glucosamine = UDP-N-acetyl-3-O-(1-carboxyvinyl)-alpha-D-glucosamine + phosphate [RHEA:18681]
Member: UDP-N-acetylmuramate--L-alanine ligase (EC 6.3.2.8). Genes: murC (EV694_1463, A0A4R1FVK9)
  UDP-N-acetyl-alpha-D-muramate + L-alanine + ATP = UDP-N-acetyl-alpha-D-muramoyl-L-alanine + ADP + phosphate + H(+) [RHEA:23372]
Member: UDP-N-acetylmuramoyl-L-alanyl-D-glutamate--2,6-diaminopimelate ligase (EC 6.3.2.13). Genes: murE (EV694_1469, A0A4R1FUA1)
  UDP-N-acetyl-alpha-D-muramoyl-L-alanyl-D-glutamate + meso-2,6-diaminopimelate + ATP = UDP-N-acetyl-alpha-D-muramoyl-L-alanyl-gamma-D-glutamyl-meso-2,6-diaminopimelate + ADP + phosphate + H(+) [RHEA:23676]
Member: peptidoglycan glycosyltransferase (EC 2.4.99.28). Genes: ftsW (EV694_1465, A0A4R1FRF7), mtgA (EV694_1108, A0A4R1FV21), mrdB (EV694_0706, A0A4R1FXA5), EV694_0323 (A0A4R1GBQ2), EV694_2125 (A0A4V2PAS4)
  [GlcNAc-(1->4)-Mur2Ac(oyl-L-Ala-gamma-D-Glu-L-Lys-D-Ala-D-Ala)](n)-di-trans,octa-cis-undecaprenyl diphosphate + beta-D-GlcNAc-(1->4)-Mur2Ac(oyl-L-Ala-gamma-D-Glu-L-Lys-D-Ala-D-Ala)-di-trans,octa-cis-undecaprenyl diphosphate = [GlcNAc-(1->4)-Mur2Ac(oyl-L-Ala-gamma-D-Glu-L-Lys-D-Ala-D-Ala)](n+1)-di-trans,octa-cis-undecaprenyl diphosphate + di-trans,octa-cis-undecaprenyl diphosphate + H(+) [RHEA:23708]
Member: UDP-N-acetylmuramoyl-tripeptide--D-alanyl-D-alanine ligase (EC 6.3.2.10). Genes: murF (EV694_1468, A0A4R1FVT3)
  D-alanyl-D-alanine + UDP-N-acetyl-alpha-D-muramoyl-L-alanyl-gamma-D-glutamyl-meso-2,6-diaminopimelate + ATP = UDP-N-acetyl-alpha-D-muramoyl-L-alanyl-gamma-D-glutamyl-meso-2,6-diaminopimeloyl-D-alanyl-D-alanine + ADP + phosphate + H(+) [RHEA:28374]
Member: phospho-N-acetylmuramoyl-pentapeptide-transferase (EC 2.7.8.13). Genes: mraY (EV694_1467, A0A4R1FYH3)
  UDP-N-acetyl-alpha-D-muramoyl-L-alanyl-gamma-D-glutamyl-meso-2,6-diaminopimeloyl-D-alanyl-D-alanine + di-trans,octa-cis-undecaprenyl phosphate = di-trans,octa-cis-undecaprenyl diphospho-N-acetyl-alpha-D-muramoyl-L-alanyl-D-glutamyl-meso-2,6-diaminopimeloyl-D-alanyl-D-alanine + UMP [RHEA:28386]
Member: undecaprenyldiphospho-muramoylpentapeptide beta-N-acetylglucosaminyltransferase (EC 2.4.1.227). Genes: murG (EV694_1464, A0A4V2PBL4)
  di-trans,octa-cis-undecaprenyl diphospho-N-acetyl-alpha-D-muramoyl-L-alanyl-D-glutamyl-meso-2,6-diaminopimeloyl-D-alanyl-D-alanine + UDP-N-acetyl-alpha-D-glucosamine = di-trans,octa-cis-undecaprenyl diphospho-[N-acetyl-alpha-D-glucosaminyl-(1->4)]-N-acetyl-alpha-D-muramoyl-L-alanyl-D-glutamyl-meso-2,6-diaminopimeloyl-D-alanyl-D-alanine + UDP + H(+) [RHEA:31227]
Other members. Genes: murJ (EV694_2148, A0A4R1FJ25), EV694_0704 (A0A4R1FTX9), mrdA (EV694_0707, A0A4R1FVX4), ftsI (EV694_1470, A0A4R1G2H3), EV694_0284 (A0A4R1G5F3)
